Pathway: Fructose and mannose metabolism - Mollisia scopiformis
KEGG pathway psco00051
Organism: Mollisia scopiformis (Eukaryotes > Fungi > Ascomycetes > Leotiomycetes)
Projected from a reference pathway through KEGG orthologs, so not all of it need apply to this organism.
Class: Metabolism > Carbohydrate metabolism

GDP-Man biosynthesis, Man => GDP-Man (module M01015, complete in this genome)
(1) D-Mannose => D-Mannose 6-phosphate. ATP + D-Mannose <=> ADP + D-Mannose 6-phosphate (R01326, EC 2.7.1.1). Catalysed by hexokinase: LY89DRAFT_445271, LY89DRAFT_502572, LY89DRAFT_680317.
(2) D-Mannose 6-phosphate <=> D-Mannose 1-phosphate (R01818, EC 5.4.2.8). Catalysed by phosphomannomutase: LY89DRAFT_681799; phosphomannomutase: LY89DRAFT_680496.
(3) D-Mannose 1-phosphate => GDP-mannose. GTP + D-Mannose 1-phosphate <=> Diphosphate + GDP-mannose (R00885, EC 2.7.7.13). Catalysed by mannose-1-phosphate guanylyltransferase: LY89DRAFT_681182, LY89DRAFT_688092.

Further reactions
- D-Fructose 6-phosphate <=> D-Mannose 6-phosphate. D-Mannose 6-phosphate <=> D-Fructose 6-phosphate (R00772, EC 5.3.1.8). Catalysed by mannose-6-phosphate isomerase: LY89DRAFT_717528, LY89DRAFT_746551.
- D-Fructose => D-Fructose 6-phosphate. ATP + D-Fructose <=> ADP + D-Fructose 6-phosphate (R00760, EC 2.7.1.1). Catalysed by hexokinase: LY89DRAFT_445271, LY89DRAFT_502572, LY89DRAFT_680317.
- D-Fructose 6-phosphate => D-Fructose 1,6-bisphosphate. ATP + D-Fructose 6-phosphate <=> ADP + D-Fructose 1,6-bisphosphate (R00756, EC 2.7.1.11). Catalysed by 6-phosphofructokinase 1: LY89DRAFT_657539.
- D-Fructose 1,6-bisphosphate => D-Fructose 6-phosphate. D-Fructose 1,6-bisphosphate + H2O <=> D-Fructose 6-phosphate + Orthophosphate (R00762, EC 3.1.3.11). Catalysed by fructose-1,6-bisphosphatase I: LY89DRAFT_575905.
- D-Fructose 1,6-bisphosphate <=> D-Glyceraldehyde 3-phosphate. D-Fructose 1,6-bisphosphate <=> Glycerone phosphate + D-Glyceraldehyde 3-phosphate (R01068, EC 4.1.2.13). Catalysed by fructose-bisphosphate aldolase, class II: LY89DRAFT_486003, LY89DRAFT_616898, LY89DRAFT_691296, LY89DRAFT_774920.
- D-Glyceraldehyde 3-phosphate <=> Glycerone phosphate (R01015, EC 5.3.1.1). Catalysed by triosephosphate isomerase (TIM): LY89DRAFT_64863, LY89DRAFT_694353.
- D-Fructose 6-phosphate => beta-D-Fructose 2,6-bisphosphate. ATP + D-Fructose 6-phosphate <=> ADP + beta-D-Fructose 2,6-bisphosphate (R13202, EC 2.7.1.105). Catalysed by 6-phosphofructo-2-kinase: LY89DRAFT_598770.
- beta-D-Fructose 2,6-bisphosphate => D-Fructose 6-phosphate. beta-D-Fructose 2,6-bisphosphate + H2O <=> D-Fructose 6-phosphate + Orthophosphate (R00763, EC 3.1.3.46). Catalysed by 6-phosphofructo-2-kinase / fructose-2,6-biphosphatase 2: LY89DRAFT_591122; 6-phosphofructo-2-kinase / fructose-2,6-biphosphatase 4: LY89DRAFT_682917.
- D-Fructose 1-phosphate <=> Glycerone phosphate + D-Glyceraldehyde (R02568, EC 4.1.2.13). Catalysed by fructose-bisphosphate aldolase, class II: LY89DRAFT_486003, LY89DRAFT_616898, LY89DRAFT_691296, LY89DRAFT_774920.
- D-Glyceraldehyde => D-Glyceraldehyde 3-phosphate. ATP + D-Glyceraldehyde <=> ADP + D-Glyceraldehyde 3-phosphate (R01059, EC 2.7.1.28). Catalysed by triose/dihydroxyacetone kinase / FAD-AMP lyase (cyclizing): LY89DRAFT_281960, LY89DRAFT_638105.
- 1,4-beta-D-Mannan => D-Mannose. 1,4-beta-D-Mannan + (n-1) H2O <=> n D-Mannose (R01332, EC 3.2.1.78). Catalysed by mannan endo-1,4-beta-mannosidase: LY89DRAFT_637592; mannan endo-1,4-beta-mannosidase: LY89DRAFT_349946, LY89DRAFT_580672, LY89DRAFT_647855, LY89DRAFT_749482.
- L-Rhamnofuranose => L-Rhamnono-1,4-lactone. L-Rhamnofuranose + NAD+ <=> L-Rhamnono-1,4-lactone + NADH + H+ (R03942, EC 1.1.1.173). Catalysed by L-rhamnose 1-dehydrogenase: LY89DRAFT_684259, LY89DRAFT_707448.
- L-Rhamnono-1,4-lactone => L-Rhamnonate. L-Rhamnono-1,4-lactone + H2O <=> L-Rhamnonate (R03772, EC 3.1.1.65). Catalysed by L-rhamnono-1,4-lactonase: LY89DRAFT_583557.
- L-Rhamnonate => 2-Dehydro-3-deoxy-L-rhamnonate. L-Rhamnonate <=> 2-Dehydro-3-deoxy-L-rhamnonate + H2O (R03774, EC 4.2.1.90). Catalysed by L-rhamnonate dehydratase: LY89DRAFT_733019.
- 2-Dehydro-3-deoxy-L-rhamnonate => (S)-Lactaldehyde. 2-Dehydro-3-deoxy-L-rhamnonate <=> (S)-Lactaldehyde + Pyruvate (R02261, EC 4.1.2.53). Catalysed by 2-keto-3-deoxy-L-rhamnonate aldolase: LY89DRAFT_47291, LY89DRAFT_706903.
- ADP-mannose => D-Mannose 1-phosphate. ADP-mannose + H2O <=> AMP + D-Mannose 1-phosphate (R02677, EC 3.6.1.21). Catalysed by ADP-sugar diphosphatase: LY89DRAFT_657698, LY89DRAFT_676088.
- D-Sorbitol <=> D-Fructose. D-Sorbitol + NAD+ <=> D-Fructose + NADH + H+ (R00875, EC 1.1.1.14). Catalysed by L-iditol 2-dehydrogenase: LY89DRAFT_131593, LY89DRAFT_704277.
- D-Allose 6-phosphate <=> D-Allulose 6-phosphate (R09030, EC 5.3.1.6). Catalysed by ribose 5-phosphate isomerase B: LY89DRAFT_684846.
- L-Sorbose => D-Sorbitol. D-Sorbitol + NADP+ <=> L-Sorbose + NADPH + H+ (R07346, EC 1.1.1.289). Catalysed by sorbose reductase: LY89DRAFT_656420, LY89DRAFT_595817.
- L-Rhamnose => L-Rhamnono-1,4-lactone. L-Rhamnose + NADP+ <=> L-Rhamnono-1,4-lactone + NADPH + H+ (R10788, EC 1.1.1.377, 1.1.1.378). Catalysed by L-rhamnose 1-dehydrogenase: LY89DRAFT_684259, LY89DRAFT_707448.
- L-Rhamnose => L-Rhamnono-1,4-lactone. L-Rhamnose + NAD+ <=> L-Rhamnono-1,4-lactone + NADH + H+ (R10995, EC 1.1.1.378). Catalysed by L-rhamnose 1-dehydrogenase: LY89DRAFT_684259, LY89DRAFT_707448.
- D-Mannitol 1-phosphate <=> D-Fructose 6-phosphate. D-Mannitol 1-phosphate + NAD+ <=> D-Fructose 6-phosphate + NADH + H+ (R00758, EC 1.1.1.17). Catalysed by mannitol-1-phosphate 5-dehydrogenase: LY89DRAFT_689759.
- Mannitol <=> D-Fructose. Mannitol + NADP+ <=> D-Fructose + NADPH + H+ (R00870, EC 1.1.1.138). Catalysed by mannitol 2-dehydrogenase (NADP+): LY89DRAFT_595817.

Compounds on the reference map, across all species
D-Fructose 6-phosphate; D-Fructose; GDP-mannose; Glycerone phosphate; D-Glyceraldehyde 3-phosphate; D-Mannose; (S)-Lactate; L-Sorbose; alpha-D-Glucose; D-Mannose 6-phosphate; GDP-L-fucose; D-Fructose 1,6-bisphosphate; Mannitol; (S)-Lactaldehyde; Mannan; L-Rhamnose; D-Glyceraldehyde; D-Mannose 1-phosphate; D-Mannitol 1-phosphate; beta-D-Fructose 2,6-bisphosphate; D-Sorbitol; L-Rhamnulose; GDP-D-mannuronate; L-Fucose; D-Fructose 1-phosphate; Sorbitol 6-phosphate; L-Fuculose 1-phosphate; L-Rhamnulose 1-phosphate; GDP-4-dehydro-6-deoxy-D-mannose; Fructan; D-Allose; L-Fuconate; L-Fuculose; (Alginate)n; L-Rhamnonate; L-Rhamnofuranose; 1,4-beta-D-Mannan; Sorbose 1-phosphate; D-Allose 6-phosphate; GDP-6-deoxy-D-talose; L-Fucose 1-phosphate; L-Rhamnono-1,4-lactone; GDP-6-deoxy-D-mannose; beta-D-Fructose 2-phosphate; 2-Dehydro-3-deoxy-L-fuconate; 2-Dehydro-3-deoxy-L-rhamnonate; (beta-D-Mannuronate)n; Oligouronide with 4-deoxy-alpha-L-erythro-hex-4-enopyranuronosyl group; ADP-mannose; 2-(alpha-D-Mannosyl)-3-phosphoglycerate; 2-O-(alpha-D-Mannosyl)-D-glycerate; L-Fucono-1,5-lactone; D-Allulose 6-phosphate; 2,4-Diketo-3-deoxy-L-fuconate; beta-L-Fucopyranose

Modules complete in this genome
- GDP-Man biosynthesis, Man => GDP-Man (M01015)
- GDP-Man biosynthesis, Fru-6P => GDP-Man (M01000)

Related pathways
- Glycolysis / Gluconeogenesis; Galactose metabolism; Ascorbate and aldarate metabolism; N-Glycan biosynthesis; Amino sugar and nucleotide sugar metabolism; Pyruvate metabolism
